A KEGG organism pathway
Organism: Candidatus Peribacter riflensis (Prokaryotes > Bacteria > Bacteria incertae sedis > Peribacter)
Genes are placed on KEGG's reference pathway by orthology. The organism may not use every step.

Reactions:
  Acetyl-CoA <=> Acetoacetyl-CoA. 2 Acetyl-CoA <=> CoA + Acetoacetyl-CoA (R00238, EC 2.3.1.9). Catalysed by acetyl-CoA C-acetyltransferase: PeribacterA2_0673.
  Acetyl-CoA + Acetoacetyl-CoA => (S)-3-Hydroxy-3-methylglutaryl-CoA. (S)-3-Hydroxy-3-methylglutaryl-CoA + CoA <=> Acetyl-CoA + H2O + Acetoacetyl-CoA (R01978, EC 2.3.3.10). Catalysed by hydroxymethylglutaryl-CoA synthase: PeribacterA2_0672.

Compounds on the reference map, across all species:
Acetyl-CoA; Thiamin diphosphate; Succinyl-CoA; Propanoyl-CoA; L-Leucine; 3-Methyl-2-oxobutanoic acid; Acetoacetate; L-Valine; 4-Methyl-2-oxopentanoate; Acetoacetyl-CoA; 2-Methyl-3-oxopropanoate; (S)-3-Hydroxy-3-methylglutaryl-CoA; L-Isoleucine; 2-Methylpropanoyl-CoA; (S)-3-Methyl-2-oxopentanoic acid; (S)-Methylmalonyl-CoA; (R)-3-Amino-2-methylpropanoate; (R)-Methylmalonyl-CoA; Methylmalonate; 3-Methylbutanoyl-CoA; 3-Methylcrotonyl-CoA; 3-Methylglutaconyl-CoA; L-3-Aminoisobutanoate; 2-Methylacetoacetyl-CoA; 2-Methylbut-2-enoyl-CoA; 2-Methylprop-2-enoyl-CoA; (2S,3S)-3-Hydroxy-2-methylbutanoyl-CoA; Branched chain fatty acid; 3-Hydroxyisovaleryl-CoA; (S)-3-Hydroxyisobutyryl-CoA; (S)-3-Hydroxyisobutyrate; (S)-Methylmalonate semialdehyde; Enzyme N6-(lipoyl)lysine; Enzyme N6-(dihydrolipoyl)lysine; 3-Methyl-1-hydroxybutyl-ThPP; [Dihydrolipoyllysine-residue (2-methylpropanoyl)transferase] S-(3-methylbutanoyl)dihydrolipoyllysine; 2-Methyl-1-hydroxypropyl-ThPP; [Dihydrolipoyllysine-residue (2-methylpropanoyl)transferase] S-(2-methylpropanoyl)dihydrolipoyllysine; 2-Methyl-1-hydroxybutyl-ThPP; [Dihydrolipoyllysine-residue (2-methylpropanoyl)transferase] S-(2-methylbutanoyl)dihydrolipoyllysine; (S)-2-Methylbutanoyl-CoA; 3-Hydroxyisovalerate

This pathway is Valine, leucine and isoleucine degradation - Candidatus Peribacter riflensis.
KEGG pathway prf00280
Class: Metabolism > Amino acid metabolism

Related pathways:
  Citrate cycle (TCA cycle); Pyrimidine metabolism; Valine, leucine and isoleucine biosynthesis; Terpenoid backbone biosynthesis
